Cell wall organisation > cell wall proteins > hydroxyproline-rich glycoprotein activities > proline-rich protein activities > glycoprotein
Amborella trichopoda, MapMan bin assignment (PLAZA 5.0)

Identifier: 21.4.1.2.1
Parent bin: Cell wall organisation > cell wall proteins > hydroxyproline-rich glycoprotein activities > proline-rich protein activities

Genes assigned to this bin (1):
- ATR0693G297
